Organism: Paramuribaculum intestinale. Proteins placed by automatic annotation (unreviewed entries).

Member: UDP-3-O-(3-hydroxymyristoyl)glucosamine N-acyltransferase (EC 2.3.1.191). Genes: lpxD (C5O25_02520, A0A2V1J2T8)
  a UDP-3-O-[(3R)-3-hydroxyacyl]-alpha-D-glucosamine + a (3R)-hydroxyacyl-[ACP] = a UDP-2-N,3-O-bis[(3R)-3-hydroxyacyl]-alpha-D-glucosamine + holo-[ACP] + H(+) [RHEA:53836]

Pathway: LPS lipid A biosynthesis (bacterial outer membrane biogenesis) in Paramuribaculum intestinale.
